Dimethylallyl diphosphate biosynthesis in Patagioenas fasciata monilis

Class: Isoprenoid biosynthesis. Proteins placed by automatic annotation (unreviewed entries).

Sub-pathway: dimethylallyl diphosphate from isopentenyl diphosphate
Step 1 of 1: isopentenyl-diphosphate Delta-isomerase (EC 5.3.3.2). Genes: AV530_011772 (A0A1V4KLK3)
  isopentenyl diphosphate = dimethylallyl diphosphate [RHEA:23284]
